Carbohydrate-active enzymes of one genome, by CAZy family (locus or protein name [GenBank protein]).
Glycoside Hydrolases (GH) in 4 proteins; GlycosylTransferases (GT) in 4 proteins; Polysaccharide Lyases (PL) in 2 proteins; Auxiliary Activitys (AA) in 1 proteins; Carbohydrate-Binding Modules (CBM) in 2 proteins

GH16 (1): PBCVNW6652_128L (Nw665.2_128L) [AGE57900.1]
GH46 (1): PBCVNW6652_088R (Nw665.2_088R) [AGE57883.1]
GH51 (1): PBCVNW6652_393R (Nw665.2_393R) [AGE57990.1]
GT2 (3): PBCVNW6652_532R (Nw665.2_532R) [AGE58040.1]; PBCVNW6652_133R (Nw665.2_133R) [AGE57901.1]; PBCVNW6652_849L (Nw665.2_849L) [AGE58150.1]
GT114 (1): PBCVNW6652_015L (Nw665.2_015L) [AGE57860.1]
PL14 (2): PBCVNW6652_281R (Nw665.2_281R) [AGE57951.1]; PBCVNW6652_315R (Nw665.2_315R) (fragment) [AGE57961.1]
AA15+CBM14 (1): PBCVNW6652_821R (Nw665.2_821R) [AGE58142.1]
CBM2+GH18+GH18 (1): PBCVNW6652_921R (Nw665.2_921R) [AGE58174.1]

This is Paramecium bursaria Chlorella virus NW665.2.